1-deoxy-D-xylulose 5-phosphate biosynthesis in Fusobacterium equinum

Class: Metabolic intermediate biosynthesis. Proteins placed by automatic annotation (unreviewed entries).

Sub-pathway: 1-deoxy-D-xylulose 5-phosphate from D-glyceraldehyde 3-phosphate and pyruvate
Step 1 of 1: 1-deoxy-D-xylulose-5-phosphate synthase (EC 2.2.1.7). Genes: dxs (HMPREF3206_00582, A0A133NHL0)
  D-glyceraldehyde 3-phosphate + pyruvate + H(+) = 1-deoxy-D-xylulose 5-phosphate + CO2 [RHEA:12605]
